UDP-N-acetyl-alpha-D-glucosamine biosynthesis in Aspergillus sclerotialis

Class: Nucleotide-sugar biosynthesis. Proteins placed by automatic annotation (unreviewed entries).

Sub-pathway: N-acetyl-alpha-D-glucosamine 1-phosphate from alpha-D-glucosamine 6-phosphate (route I)
Step 1 of 2: glucosamine-phosphate N-acetyltransferase (EC 2.3.1.4). Genes: PHISCL_09396 (A0A3A2Z5A7), PHISCL_07963 (A0A3A2Z9A3)
  D-glucosamine 6-phosphate + acetyl-CoA = N-acetyl-D-glucosamine 6-phosphate + CoA + H(+) [RHEA:10292]
Step 2 of 2: phosphoacetylglucosamine mutase (EC 5.4.2.3). Genes: PHISCL_01366 (A0A3A2ZY57)
  N-acetyl-alpha-D-glucosamine 1-phosphate = N-acetyl-D-glucosamine 6-phosphate [RHEA:23804]

Sub-pathway: alpha-D-glucosamine 6-phosphate from D-fructose 6-phosphate
Step 1 of 1: glutamine--fructose-6-phosphate transaminase (isomerizing) (EC 2.6.1.16). Genes: PHISCL_01112 (A0A3A2ZV52)
  D-fructose 6-phosphate + L-glutamine = D-glucosamine 6-phosphate + L-glutamate [RHEA:13237]

Not placed at a step:
Other members. Genes: PHISCL_06146 (A0A3A2ZGW7)
